Organism: Ferrimicrobium acidiphilum DSM 19497. Proteins placed by automatic annotation (unreviewed entries).

Other members. Genes: crtB (FEAC_05420, A0A0D8FX05)

Pathway: phytoene biosynthesis (carotenoid biosynthesis) in Ferrimicrobium acidiphilum DSM 19497.
